Organism: Arabidopsis thaliana
Source: MapMan bin assignment (MapMan store resource 532)

Regulatory protein (1):
CHL

Regulatory protein (1):
AT1G56500

Regulatory protein (1):
- AT4G31530 (NAD(P)-binding Rossmann-fold superfamily protein)

MapMan bin: Photosynthesis > photophosphorylation > photosystem II > photosynthetic acclimation > non-photochemical quenching (NPQ) > qH-type antenna quenching
Identifier: 1.1.1.5.3.2
Parent bin: Photosynthesis > photophosphorylation > photosystem II > photosynthetic acclimation > non-photochemical quenching (NPQ)
Child terms with annotated genes: Photosynthesis > photophosphorylation > photosystem II > photosynthetic acclimation > non-photochemical quenching (NPQ) > qH-type antenna quenching > regulatory protein (LCNP) (1); Photosynthesis > photophosphorylation > photosystem II > photosynthetic acclimation > non-photochemical quenching (NPQ) > qH-type antenna quenching > regulatory protein (SOQ1) (1); Photosynthesis > photophosphorylation > photosystem II > photosynthetic acclimation > non-photochemical quenching (NPQ) > qH-type antenna quenching > regulatory protein (ROQH1) (1)
